# Protein modification > glycosylation > N-linked glycosylation > complex N-glycan maturation > alpha-1,3-fucosyltransferase

Organism: Tarenaya hassleriana
Source: MapMan bin assignment (PLAZA 5.0)

Genes assigned to this bin (2):
- THA.LOC104798796
- THA.LOC104803455

Identifier: 18.1.1.6.8
Parent bin: Protein modification > glycosylation > N-linked glycosylation > complex N-glycan maturation
